# RNA processing > pre-mRNA splicing > U12-type-intron-specific minor spliceosome > U11 small nuclear ribonucleoprotein particle (snRNP) > protein factor (U11-35K)

Organism: Zea mays
Source: MapMan bin assignment (PLAZA 5.0)

Genes assigned to this bin (1):
- LOC100383273 (U11/U12 small nuclear ribonucleoprotein 35 kDa protein)

Identifier: 16.2.4.1.1
Parent bin: RNA processing > pre-mRNA splicing > U12-type-intron-specific minor spliceosome > U11 small nuclear ribonucleoprotein particle (snRNP)
